EMBL GEMs Facklamia ignava CCUG 37419: Purine and Pyrimidine Biosynthesis
Organism: Facklamia ignava CCUG 37419
21 reactions and 22 genes.
The model file names no subsystems; reactions are grouped by the subsystem or pathway that their identifiers have in BiGG, VMH, KEGG or MetaCyc, so a group may be only a fragment of its pathway.

1. Phosphoribosylaminoimidazole carboxylase (mutase rxn) (AIRC3), EC 5.4.99.18
   5-amino-1-(5-phospho-D-ribosyl)imidazole-4-carboxylate <-> 5-phosphoribosyl-5-carboxyaminoimidazole  (cytosol)
   Genes: WP_006701902.1

2. Aspartate carbamoyltransferase (ASPCT), EC 2.1.3.2
   L-Aspartate + Carbamoyl phosphate -> N-Carbamoyl-L-aspartate + H+ + Phosphate  (cytosol)
   Genes: WP_006701780.1 and WP_006701781.1

3. Dihydroorotase (DHORTS), EC 3.5.2.3
   (S)-Dihydroorotate + H2O <-> N-Carbamoyl-L-aspartate + H+  (cytosol)
   Genes: WP_006701782.1

4. CTP synthase (glutamine) (CTPS2), EC 6.3.4.2
   ATP + L-Glutamine + H2O + UTP -> ADP + CTP + L-Glutamate + 2 H+ + Phosphate  (cytosol)
   Genes: WP_006700749.1

5. Dihydoorotic acid dehydrogenase  irreversible (DHORDi), EC 1.3.99.11
   (S)-Dihydroorotate + O2 -> Hydrogen peroxide + Orotate  (cytosol)
   Genes: WP_006701785.1

6. Orotate phosphoribosyltransferase (ORPT), EC 2.4.2.10
   Orotidine 5'-phosphate + Diphosphate <-> Orotate + 5-Phospho-alpha-D-ribose 1-diphosphate  (cytosol)
   Genes: WP_006701784.1

7. Glutamine phosphoribosyldiphosphate amidotransferase (GLUPRT), EC 2.4.2.14
   L-Glutamine + H2O + 5-Phospho-alpha-D-ribose 1-diphosphate -> L-Glutamate + Diphosphate + 5-Phospho-beta-D-ribosylamine  (cytosol)
   Genes: WP_006701903.1

8. Phosphoribosylglycinamide synthase (PRAGSr), EC 6.3.4.13
   ATP + Glycine + 5-Phospho-beta-D-ribosylamine <-> ADP + N1-(5-Phospho-D-ribosyl)glycinamide + H+ + Phosphate  (cytosol)
   Genes: WP_040443414.1

9. Phosphoribosylglycinamide formyltransferase (GARFT), EC 2.1.2.2
   10-Formyltetrahydrofolate + N1-(5-Phospho-D-ribosyl)glycinamide <-> N2-Formyl-N1-(5-phospho-D-ribosyl)glycinamide + H+ + 5,6,7,8-Tetrahydrofolate  (cytosol)
   Genes: WP_006701905.1

10. Phosphoribosylformylglycinamidine synthase (PRFGS), EC 6.3.5.3
   ATP + N2-Formyl-N1-(5-phospho-D-ribosyl)glycinamide + L-Glutamine + H2O -> ADP + 2-(Formamido)-N1-(5-phospho-D-ribosyl)acetamidine + L-Glutamate + H+ + Phosphate  (cytosol)
   Genes: WP_006701901.1

11. Phosphoribosylaminoimidazole synthase (PRAIS), EC 6.3.3.1
   ATP + 2-(Formamido)-N1-(5-phospho-D-ribosyl)acetamidine -> ADP + 5-amino-1-(5-phospho-D-ribosyl)imidazole + 2 H+ + Phosphate  (cytosol)
   Genes: WP_006701904.1

12. Phosphoribosylaminoimidazole carboxylase (AIRC2), EC 6.3.4.18
   5-amino-1-(5-phospho-D-ribosyl)imidazole + ATP + Bicarbonate -> 5-phosphoribosyl-5-carboxyaminoimidazole + ADP + H+ + Phosphate  (cytosol)
   Genes: WP_006700981.1

13. Phosphoribosylaminoimidazolecarboxamide formyltransferase (AICART), EC 2.1.2.3
   10-Formyltetrahydrofolate + 5-Amino-1-(5-Phospho-D-ribosyl)imidazole-4-carboxamide <-> 5-Formamido-1-(5-phospho-D-ribosyl)imidazole-4-carboxamide + 5,6,7,8-Tetrahydrofolate  (cytosol)
   Genes: WP_006701906.1

14. Orotidine-5'-phosphate decarboxylase (OMPDC), EC 4.1.1.23
   H+ + Orotidine 5'-phosphate -> CO2 + UMP  (cytosol)
   Genes: WP_006701783.1

15. Phosphoribosylaminoimidazolesuccinocarboxamide synthase (PRASCSi), EC 6.3.2.6
   5-amino-1-(5-phospho-D-ribosyl)imidazole-4-carboxylate + L-Aspartate + ATP -> (S)-2-[5-Amino-1-(5-phospho-D-ribosyl)imidazole-4-carboxamido]succinate + ADP + H+ + Phosphate  (cytosol)
   Genes: WP_006701900.1

16. Adenylosuccinate lyase (ADSL2r), EC 4.3.2.2
   (S)-2-[5-Amino-1-(5-phospho-D-ribosyl)imidazole-4-carboxamido]succinate <-> 5-Amino-1-(5-Phospho-D-ribosyl)imidazole-4-carboxamide + Fumarate  (cytosol)

17. Fumarate dependent DHORD (DHORDfum), EC 1.3.98.1
   (S)-Dihydroorotate + Fumarate -> Orotate + Succinate  (cytosol)
   Genes: WP_006701785.1

18. Guanylate kinase  GMPdATP (GK2), EC 2.7.4.8
   DATP + GMP <-> DADP + GDP  (cytosol)
   Genes: WP_006701131.1

19. GMP reductase (GMPR), EC 1.7.1.7
   GMP + 2 H+ + Nicotinamide adenine dinucleotide phosphate - reduced -> IMP + Nicotinamide adenine dinucleotide phosphate + Ammonium  (cytosol)
   Genes: WP_006700890.1

20. IMP dehydrogenase (IMPD), EC 1.1.1.205
   H2O + IMP + Nicotinamide adenine dinucleotide -> H+ + Nicotinamide adenine dinucleotide - reduced + Xanthosine 5'-phosphate  (cytosol)
   Genes: WP_006701376.1 or WP_006701921.1 or WP_006702091.1

21. GMP synthase (GMPS2), EC 6.3.5.2
   ATP + L-Glutamine + H2O + Xanthosine 5'-phosphate -> AMP + L-Glutamate + GMP + 2 H+ + Diphosphate  (cytosol)
   Genes: WP_006701814.1

Genes: WP_006701906.1, WP_006700981.1, WP_006701902.1, WP_006701780.1, WP_006701781.1, WP_006700749.1, WP_006701785.1, WP_006701782.1, WP_006701905.1, WP_006701131.1, WP_006701903.1, WP_006700890.1, WP_006701814.1, WP_006701376.1, WP_006701921.1, WP_006702091.1, WP_006701783.1, WP_006701784.1, WP_040443414.1, WP_006701904.1, WP_006701900.1, WP_006701901.1